EMBL GEMs Deinococcus marmoris DSM 12784, a genome-scale metabolic model of Deinococcus marmoris DSM 12784: subsystems with one or two reactions
The model file names no subsystems; reactions are grouped by the subsystem or pathway that their identifiers have in BiGG, VMH, KEGG or MetaCyc, so a group may be only a fragment of its pathway.

Benzoate degradation
- CoA + 3-Oxoadipyl-CoA => Acetyl-CoA + Succinyl-CoA in the cytosol. 3-oxoadipyl-CoA thiolase (EC 2.3.1.174), encoded by WP_029481124.1 or WP_029481292.1 or WP_029484620.1.

Aminosugars metabolism
- N-Acetyl-D-glucosamine 6-phosphate <=> N-Acetyl-D-glucosamine 1-phosphate in the cytosol. Phosphoacetylglucosamine mutase (EC 5.4.2.3), encoded by WP_029479906.1.

Pyruvate Met
- Acetyl phosphate + H2O => Acetate + H+ + Phosphate in the cytosol. Acylphosphatase (2) (EC 3.6.1.7), encoded by WP_029481445.1.

Nucleotides
- DAMP + DATP <=> 2 DADP in the cytosol. Adenylate kinase (d form), encoded by WP_029483712.1.
- ATP + H+ + Sulfate => Adenosine 5'-phosphosulfate + Diphosphate in the cytosol. Sulfate adenylyltransferase (EC 2.7.7.4), encoded by WP_029480055.1.

IMP Biosynthesis
- 5-amino-1-(5-phospho-D-ribosyl)imidazole + CO2 <=> 5-amino-1-(5-phospho-D-ribosyl)imidazole-4-carboxylate + H+ in the cytosol. Phosphoribosylaminoimidazole carboxylase (EC 4.1.1.21), encoded by WP_029481873.1 and WP_051655224.1.

TCA cycle
- NAD+ + Dihydrolipoamide => H+ + NADH + Lipoamide in the cytosol. Pyruvate dehydrogenase (dihydrolipoamide dehydrogenase) reversible (EC 1.8.1.4), encoded by WP_029481487.1 or WP_029482741.1 or WP_029483812.1.
- 2-Oxoglutarate + H+ + Lipoamide <=> CO2 + S Succinyldihydrolipoamide in the cytosol. Oxoglutarate dehydrogenase (lipoamide) (EC 1.2.4.2), encoded by WP_029483491.1.

1 2 Propanediol Catabolism
- H+ + NADH + Propanal <=> NAD+ + 1-Propanol in the cytosol. Alcohol dehydrogenase Propanal (EC 1.1.1.202), no gene assigned.
- CoA + NAD+ + Propanal <=> H+ + NADH + Propanoyl-CoA in the cytosol. Methylmalonate-semialdehyde dehydrogenase (propanol) (EC 1.2.1.87), encoded by WP_029482658.1.

Redox Metabolism
- Formaldehyde + H2O + NAD+ => Formate + 2 H+ + NADH in the cytosol. Aldehyde dehydrogenase  formaldehyde  NAD (EC 1.2.1.46), encoded by WP_029481839.1 or WP_029482983.1 or WP_051655649.1.
- Formyl-CoA + H2O => CoA + Formate + H+ in the cytosol. Formyl coa hydrolase (EC 3.1.2.10), no gene assigned.

Tryptophan metabolism
- H2O + NAD+ + Indole 3 acetaldehyde => 2 H+ + NADH + Indole 3 acetate in the cytosol. Aldehyde dehydrogenase (indole-3-acetaldehyde, NAD) (EC 1.2.1.3), encoded by WP_051655649.1.
- 2-Oxoglutarate + L-Tryptophan <=> L-Glutamate + Indolepyruvate in the cytosol. Tryptophan transaminase (EC 2.6.1.27), encoded by WP_029483254.1 or WP_029483553.1 or WP_081846087.1.

Respiratory chain
- 2 H+ [cytosol] + 2 Ferricytochrome c-553 [cytosol] + Menaquinol 6 [cytosol] => 4 H+ [extracellular space] + Menaquinone 6 [cytosol] + 2 Ferrocytochrome c-553 [cytosol]. BC10 new, no gene assigned.
- D-Lactate + Menaquinone 6 => Pyruvate + Menaquinol 6 in the cytosol. LDH D1, no gene assigned.

Alternate Carbon and Nitrogen source, Amines and Polyamines Metabolism
- Betaine aldehyde + H2O + NADP+ => Glycine betaine + 2 H+ + NADPH in the cytosol. Betaine-aldehyde dehydrogenase (EC 1.2.1.8), no gene assigned.

Starch and sucrose metabolism
- H2O + Cellobiose => 2 D-Glucose in the cytosol. Beta-glucosidase (EC 3.2.1.74), encoded by WP_029480662.1.
- H2O + Maltose => 2 D-Glucose in the cytosol. Alpha glucosidase (EC 3.2.1.20), encoded by WP_029481465.1 or WP_081845824.1.

ROS Detoxification
- 2 H+ + Hydrogen peroxide + 2 Ferrocytochrome c-553 => 2 H2O + 2 Ferricytochrome c-553 in the cytosol. CCP (EC 1.11.1.5), no gene assigned.

Cellulose Metabolism
- 2 H2O + Cellulose (n=6 repeating units) => 3 Cellobiose in the cytosol. Celluase, no gene assigned.

Other Amino Acid Metabolism
- Choline + NAD+ => Betaine aldehyde + H+ + NADH in the cytosol. Choline dehydrogenase (EC 1.1.1.1), encoded by WP_029483435.1 or WP_051655384.1.
- D-Alanine + H2O + O2 => Hydrogen peroxide + Ammonium + Pyruvate in the cytosol. D amino acid oxidase (EC 1.4.3.3), encoded by WP_081846009.1.

Secondary transporters
- 2-Dehydro-3-deoxy-D-gluconate [extracellular space] + H+ [extracellular space] <=> 2-Dehydro-3-deoxy-D-gluconate [cytosol] + H+ [cytosol]. 2-dehydro-3-deoxy-D-gluconate transport via proton symport, reversible, no gene assigned.
- H+ [extracellular space] + D-Sorbitol [extracellular space] => H+ [cytosol] + D-Sorbitol [cytosol]. D sorbitol transport in via proton symport, encoded by WP_081846280.1.

Lysine biosynthesis
- 2,3-Dihydrodipicolinate + H+ + NADH <=> NAD+ + 2,3,4,5-Tetrahydrodipicolinate in the cytosol. Dihydrodipicolinate reductase (NADH) reversible (EC 1.3.1.26), no gene assigned.

Folate biosynthesis
- Dihydroneopterin => Glycolaldehyde + 2 Amino 4 hydroxy 6 hydroxymethyl 7 8 dihydropteridine in the cytosol. Dihydroneopterin aldolase, encoded by WP_029483989.1.
- 4-Aminobenzoate + 2 Amino 4 hydroxy 6 hydroxymethyl 7 8 dihydropteridine => Dihydropteroate + H2O in the cytosol. Dihydropteroate synthase, encoded by WP_081846167.1.

UTP/CTP de novo Synthesis
- (S)-Dihydroorotate + Menaquinone 6 <=> Orotate + Menaquinol 6 in the cytosol. DHORD3 (EC 1.3.3.1), encoded by WP_029479877.1.

Riboflavin metabolism
- GTP + 3 H2O => Formate + 2 H+ + Diphosphate + 2 5 Diamino 6 hydroxy 4 5 phosphoribosylamino pyrimidine in the cytosol. GTP cyclohydrolase II, encoded by WP_029484779.1.
- H+ + H2O + 2 5 Diamino 6 hydroxy 4 5 phosphoribosylamino pyrimidine => 5-Amino-6-(5'-phosphoribosylamino)uracil + Ammonium in the cytosol. Diaminohydroxyphosphoribosylaminopyrimidine deaminase, encoded by WP_029484286.1.

Pyrimidine catabolism
- 5,6-dihydrouracil + NADP+ <=> H+ + NADPH + Uracil in the cytosol. Dihydrouracil dehydrogenase (NADP) (EC 1.3.1.2), encoded by WP_029481330.1.

Fatty acid synthesis
- 2 H+ + Malonyl-[acyl-carrier protein] + Myristoyl-ACP (n-C14:0ACP) + NADPH => Acyl carrier protein + CO2 + H2O + Cis-hexadec-9-enoyl-[acyl-carrier protein] (n-C16:1) + NADP+ in the cytosol. Fatty acid biosynthesis (n-C16:1), no gene assigned.

Wood Ljungadhl Pathway
- CO2 + H+ + Ferredoxin (reduced form 4:2) => Formate + Ferredoxin (oxidized form 4:2) in the cytosol. Formate Dehydrogenase(Ferredoxin dependent), encoded by WP_051655324.1.

Glycine, serine and threonine metabolism
- Glycine + H+ + Lipoylprotein => CO2 + S Aminomethyldihydrolipoylprotein in the cytosol. Glycine-cleavage complex (EC 1.4.4.2), no gene assigned.
- L-Serine => H+ + Pyruvate + Ammonia in the cytosol. SER AL (EC 4.3.1.19), encoded by WP_029483684.1.

One carbon pool by folate
- 5,6,7,8-Tetrahydrofolate + S Aminomethyldihydrolipoylprotein => 5,10-Methylenetetrahydrofolate + Ammonium + Dihydrolipolprotein in the cytosol. Glycine cleavage complex (EC 2.1.2.10), encoded by WP_029483926.1 or (WP_029483925.1 and WP_029483926.1).

Glucan Metabolism
- 3 H2O + Beta-1,3/1,4-glucan (Barley, n=4, Glc beta1->3,4 Glc) => 4 D-Glucose in the cytosol. Glucan hydrolysis by beta-1,4- and beta-1,3 glucosidase, encoded by WP_029480662.1 or WP_034414128.1.
- 5 H2O + Beta-1,3/1,4-glucan (Barley, n=6, Glc beta1->3,4 Glc) => 6 D-Glucose in the cytosol. Glucan hydrolysis by beta-1,4- and beta-1,3 glucosidase, encoded by WP_029480662.1 or WP_034414128.1.

Glyoxylate Metabolism
- 2 Glyoxylate + H+ => 2-Hydroxy-3-oxopropanoate + CO2 in the cytosol. Glyoxalate carboligase (EC 4.1.1.47), encoded by WP_029482964.1.
- ATP + CoA + Oxalate => AMP + Oxalyl-CoA + Diphosphate in the cytosol. OXACOAL (EC 6.2.1.8), no gene assigned.

Calvin cycle/Pentose phosphate pathway
- (R)-S-Lactoylglutathione <=> Reduced glutathione + Methylglyoxal in the cytosol. Glyoxalase I; Ni-dependent (EC 4.4.1.5), encoded by WP_029479990.1.

Putative Transporters
- 3-hydroxycinnamic acid [extracellular space] + H+ [extracellular space] <=> 3-hydroxycinnamic acid [cytosol] + H+ [cytosol]. 3-hydroxycinnamic acid transport via proton symport, reversible, encoded by WP_029482552.1.
- 3-(3-hydroxy-phenyl)propionate [extracellular space] + H+ [extracellular space] <=> 3-(3-hydroxy-phenyl)propionate [cytosol] + H+ [cytosol]. 3-(3-hydroxyphenyl)propionate transport via proton symport, reversible, encoded by WP_029482552.1.

Citrate cycle (TCA cycle)
- Isocitrate + NAD+ <=> 2-Oxoglutarate + CO2 + NADH in the cytosol. Isocitrate dehydrogenase (NAD) (EC 1.1.1.41), encoded by WP_051655284.1.

Channel-type facilitator
- Potassium [cytosol] + H+ [extracellular space] => H+ [cytosol] + Potassium [extracellular space]. Potassium transport out via proton antiport, encoded by WP_029479926.1 or WP_029479927.1 or WP_029479929.1 or WP_029479932.1 or WP_029484161.1 or WP_034413247.1 or WP_081845826.1.

Laminarine Metabolism
- H2O + Laminaribiose => 2 D-Glucose in the cytosol. Laminaribiase, encoded by WP_029480662.1.
- 14 H2O + Laminarin (n=30 repeat units, beta -1,3 glc) => 15 Laminaribiose in the extracellular space. Laminarinase (extracellular), encoded by WP_034414128.1.

Polyprenyl Metabolism
- 2-C-methyl-D-erythritol 2,4-cyclodiphosphate + H+ => 1-hydroxy-2-methyl-2-(E)-butenyl 4-diphosphate + H2O in the cytosol. 2C-methyl-D-erythritol 2,4 cyclodiphosphate dehydratase, encoded by WP_029480966.1.

Terpenoid backbone biosynthesis
- 2-C-methyl-D-erythritol 2,4-cyclodiphosphate + NADPH => 1-hydroxy-2-methyl-2-(E)-butenyl 4-diphosphate + H2O + NADP+ in the cytosol. 2C-methyl-D-erythritol 2,4 cyclodiphosphate dehydratase, encoded by WP_029480966.1.

Photosynthesis
- H+ + NADPH + 0.5 O2 => H2O + NADP+ in the cytosol. Mehler reaction (EC 1.6.3.2), encoded by WP_029479745.1.

Inositol Metabolism
- CoA + Malonate semialdehyde + NAD+ => Acetyl-CoA + CO2 + NADH in the cytosol. Methylmalonate-semialdehyde dehydrogenase (malonic semialdehyde) (EC 1.2.1.27), encoded by WP_029482658.1.

Sugar Metabolism
- Maltoheptaose => Maltooligosyltrehalose in the cytosol. MOTS, no gene assigned.
- H2O + Maltooligosyltrehalose => Maltopentaose + Trehalose in the cytosol. MOTH, encoded by WP_029479718.1.

Other
- H+ + Ammonia <=> Ammonium in the cytosol. Ammomnium proton dissociation, spontaneous (no gene).

NAD Metabolism
- Phosphate + N Ribosylnicotinamide C11H15N2O5 <=> H+ + Nicotinamide + Alpha-D-Ribose 1-phosphate in the cytosol. Purine nucleoside phosphorylase (EC 2.4.2.1), encoded by WP_029484228.1.
- H+ + Nicotinamide + 5-Phospho-alpha-D-ribose 1-diphosphate => NMN + Diphosphate in the cytosol. NMN synthetase (EC 2.4.2.12), encoded by WP_029482206.1.

Biomass and maintenance functions
- ATP + H2O => ADP + H+ + Phosphate in the cytosol. Nucleoside-triphosphatase (ATP) (EC 3.6.4.9), encoded by WP_029482071.1 or WP_034415995.1 or WP_051655472.1.
- ATP + H2O => ADP + H+ + Phosphate in the cytosol. ATP maintenance requirement (EC 3.6.1.15, 3.6.1.3, 3.6.1.5), spontaneous (no gene).

Photorespiration/Glyoxylate Degredation
- H+ + Oxalate => CO2 + Formate in the cytosol. Oxalate decarboxylase (EC 4.1.1.2), no gene assigned.

Aromatic Acid Breakdown
- Phenylacetic acid [extracellular space] <=> Phenylacetic acid [periplasm]. Phenylacetic acid transport via outer membrane porin, encoded by WP_051655163.1.

Gluconeogenesis
- H+ + Pyruvate + Lipoamide => CO2 + S-Acetyldihydrolipoamide in the cytosol. Pyruvate dehydrogenase (lipoamide) (EC 1.2.4.1), encoded by WP_029483876.1.
- CoA + S-Acetyldihydrolipoamide <=> Acetyl-CoA + Dihydrolipoamide in the cytosol. Pyruvate dehydrogenase (dihydrolipoamide) reversible (EC 2.3.1.12), encoded by WP_029483877.1.

Respiration
- ATP + Diphosphate => ADP + Inorganic triphosphate in the cytosol. Polyphosphate kinase, encoded by WP_029482265.1 or WP_081845934.1.
- ATP + Phosphate => ADP + Diphosphate in the cytosol. Polyphosphate kinase, encoded by WP_029482265.1 or WP_081845934.1.

CoA Biosynthesis
- D-4'-Phosphopantothenate + ATP + L-Cysteine => N-((R)-4-Phosphopantothenoyl)-L-cysteine + AMP + H+ + Diphosphate in the cytosol. 4'-Phosphopantothenate:L-cysteine ligase (EC 6.3.2.5), encoded by WP_081846100.1.

Vitamin B6 metabolism
- O2 + Pyridoxine => Hydrogen peroxide + Pyridoxal in the cytosol. Pyridoxine oxidase (EC 1.4.3.5), encoded by WP_029480577.1.

ATP-driven transport
- ATP [cytosol] + H2O [cytosol] + Raffinose [extracellular space] => ADP [cytosol] + H+ [cytosol] + Phosphate [cytosol] + Raffinose [cytosol]. Raffinose transport via ABC system (import), encoded by WP_029480537.1 and WP_029480538.1 and WP_029480540.1.
- ATP [cytosol] + H2O [cytosol] + L-Threonine [extracellular space] => ADP [cytosol] + H+ [cytosol] + Phosphate [cytosol] + L-Threonine [cytosol]. L-threonine transport via ABC system, encoded by WP_029482914.1 and WP_029482915.1 and WP_029482916.1 and WP_029482996.1 and WP_034413899.1.

Raffinose Metabolism
- H2O + Raffinose => D-Fructose + Melibiose in the cytosol. Raffinose hydrolyzing enzyme (EC 3.2.1.26), encoded by WP_034413564.1.

Alternate Carbon source
- H2O + Raffinose => D-Fructose + Melibiose in the periplasm. Raffinose hydrolase (EC 3.2.1.26), encoded by WP_034413564.1.

Cofactor Metabolism
- Isochorismate + Succinic semialdehyde => 2-Succinyl-6-hydroxy-2,4-cyclohexadiene-1-carboxylate + Pyruvate in the cytosol. SHCHCS, no gene assigned.

Glycogen and sucrose metabolism
- D-Fructose 6-phosphate + UDPglucose => H+ + Sucrose 6-phosphate + UDP in the cytosol. Sucrose phosphate synthase (EC 2.4.1.14), encoded by WP_081846166.1.
- H2O + Sucrose 6-phosphate => Phosphate + Sucrose in the cytosol. Sucrose-phosphate phosphatase (EC 3.1.3.24), no gene assigned.

Alanine, aspartate and glutamate metabolism
- Pyruvate + L-Serine <=> L-Alanine + Hydroxypyruvate in the cytosol. Serine-pyruvate aminotransferase (EC 2.6.1.51), encoded by WP_029484017.1.

Oxidoreduction of electron transfer metabolites
- H+ + NADPH + Succinyl-CoA <=> CoA + NADP+ + Succinic semialdehyde in the cytosol. Succinyl-coA reductase (NADPH) (EC 1.2.1.76), encoded by WP_029479975.1.

Sulfur Cysteine and methionine metabolism
- 8 H+ + Sulfite + 6 Reduced ferredoxin => 3 H2O + Hydrogen sulfide + 6 Oxidized ferredoxin in the cytosol. Ferredoxin-sulfite reductase (EC 1.8.7.1), no gene assigned.

Lipopolysaccharide biosynthesis
- DTDP-L-rhamnose + NADP+ <=> DTDP-4-dehydro-6-deoxy-L-mannose + H+ + NADPH in the cytosol. DTDP-4-dehydrorhamnose reductase (EC 1.1.1.133), encoded by WP_029479776.1.

Cofactor and Prosthetic Group Metabolism
- Hydrogen peroxide + Reduced thioredoxin => 2 H2O + Oxidized thioredoxin in the cytosol. Hydrogen peroxide reductase (thioredoxin) (EC 1.11.1.16), encoded by (WP_029481187.1 and WP_029483272.1) or (WP_029483272.1 and WP_034415464.1).

Thiamine metabolism
- H2O + Thiamin => 4-Amino-5-hydroxymethyl-2-methylpyrimidine + 4-Methyl-5-(2-hydroxyethyl)-thiazole + H+ in the cytosol. Thiaminase (EC 3.5.99.2), no gene assigned.

Aminosugar metabolism
- H2O + UDP-N-acetyl-D-glucosamine => N-Acetyl-D-mannosamine + H+ + UDP in the cytosol. UDP-N-acetyl-D-glucosamine 2-epimerase (Hydrolysis) (EC 5.1.3.7), encoded by WP_029481048.1 or WP_029482570.1.